Hydrogen sulfide biosynthesis in Streptomyces spectabilis

Class: Sulfur metabolism. Proteins placed by automatic annotation (unreviewed entries).

Sub-pathway: sulfite from sulfate
Step 2 of 3: adenylyl-sulfate kinase (EC 2.7.1.25). Genes: cysC (FHS40_004227, A0A7W8EVQ3)
  adenosine 5'-phosphosulfate + ATP = 3'-phosphoadenylyl sulfate + ADP + H(+) [RHEA:24152]
